# Base excision repair - Kocuria flava
KEGG pathway kfv03410
Organism: Kocuria flava (Prokaryotes > Bacteria > Actinomycetota > Kocuria)
The steps and any description are KEGG's general ones. This genome's genes are matched to them by orthology.
Class: Genetic Information Processing > Replication and repair

[Genes]
* AS188_14770: endonuclease III [K10773; EC 3.2.2.-, 4.2.99.18]
* AS188_06560: uracil-DNA glycosylase [K03648; EC 3.2.2.27]
* AS188_06105: Fe-S cluster assembly protein HesB [K03575; EC 3.2.2.31]
* AS188_08665: DNA-3-methyladenine glycosidase [K03652; EC 3.2.2.21]
* AS188_12315: formamidopyrimidine-DNA glycosylase [K10563; EC 3.2.2.23, 4.2.99.18]
* AS188_00485: DNA glycosylase [K05522; EC 3.2.2.-, 4.2.99.18]
* AS188_11995: formamidopyrimidine-DNA glycosylase [K05522; EC 3.2.2.-, 4.2.99.18]
* AS188_00080: hypothetical protein [K01246; EC 3.2.2.20]
* AS188_05215: 3-methyladenine DNA glycosylase [K01246; EC 3.2.2.20]
* AS188_13455: DNA glycosylase [K03649; EC 3.2.2.28]
* AS188_01410: exodeoxyribonuclease III [K01142; EC 3.1.11.2]
* AS188_06930: exodeoxyribonuclease III [K01142; EC 3.1.11.2]
* AS188_09465: DNA polymerase I [K02335; EC 2.7.7.7]
* AS188_08085: aromatic ring-opening dioxygenase LigA [K01972; EC 6.5.1.2]
